Pathway: Nicotinate and nicotinamide metabolism - Sporisorium graminicola
KEGG pathway sgra00760
Organism: Sporisorium graminicola (Eukaryotes > Fungi > Basidiomycetes > Ustilaginomycetes)
Derived from the reference map by orthology, which does not show that the pathway is active here.
Class: Metabolism > Metabolism of cofactors and vitamins

NAD biosynthesis, aspartate => quinolinate => NAD (module M00115, partly present)
1. L-Aspartate => Iminoaspartate. Reaction R00481 or R07410 or R07407. No gene is listed for this step.
2. Iminoaspartate => Quinolinate. Reaction R04292. No gene is listed for this step.
3. Quinolinate => Nicotinate D-ribonucleotide. Nicotinate D-ribonucleotide + Diphosphate + CO2 <=> Quinolinate + 5-Phospho-alpha-D-ribose 1-diphosphate (R03348, EC 2.4.2.19). Catalysed by nicotinate-nucleotide pyrophosphorylase (carboxylating): EX895_002010.
4. Nicotinate D-ribonucleotide <=> Deamino-NAD+. ATP + Nicotinate D-ribonucleotide <=> Diphosphate + Deamino-NAD+ (R03005, EC 2.7.7.1, 2.7.7.18). Catalysed by nicotinamide mononucleotide adenylyltransferase: EX895_003460; nicotinamide-nucleotide adenylyltransferase: EX895_001953.
5. Deamino-NAD+ => NAD+. ATP + Deamino-NAD+ + L-Glutamine + H2O <=> AMP + Diphosphate + NAD+ + L-Glutamate (R00257, EC 6.3.5.1). Catalysed by NAD+ synthase (glutamine-hydrolysing): EX895_006527.

Further reactions
Nicotinate D-ribonucleotide <=> Nicotinate. Nicotinate D-ribonucleotide + Diphosphate + ADP + Orthophosphate <=> Nicotinate + 5-Phospho-alpha-D-ribose 1-diphosphate + ATP + H2O + H+ (R01724, EC 6.3.4.21). Catalysed by nicotinate phosphoribosyltransferase: EX895_002403.
Nicotinate D-ribonucleotide => Nicotinate D-ribonucleoside. Nicotinate D-ribonucleotide + H2O <=> Nicotinate D-ribonucleoside + Orthophosphate (R03346, EC 3.1.3.5). Catalysed by 5'-nucleotidase: EX895_004288; 5'/3'-nucleotidase: EX895_003479.
Nicotinate D-ribonucleoside <=> Nicotinate. Nicotinate D-ribonucleoside + Orthophosphate <=> Nicotinate + alpha-D-Ribose 1-phosphate + H+ (R02295, EC 2.4.2.1). Catalysed by purine-nucleoside phosphorylase: EX895_003585.
Nicotinate D-ribonucleoside => Nicotinate D-ribonucleotide. Nicotinate D-ribonucleotide + ADP <=> Nicotinate D-ribonucleoside + ATP (R03347, EC 2.7.1.173). Catalysed by nicotinamide/nicotinate riboside kinase: EX895_004149.
Nicotinate D-ribonucleoside => Nicotinate. Nicotinate D-ribonucleoside + H2O <=> Nicotinate + D-Ribose (R10046, EC 3.2.2.3). Catalysed by uridine nucleosidase: EX895_006230.
Deamino-NAD+ => Nicotinate D-ribonucleotide. Deamino-NAD+ + H2O <=> AMP + Nicotinate D-ribonucleotide (R03004, EC 3.6.1.22). Catalysed by NAD+ diphosphatase: EX895_003677.
NAD+ => Nicotinamide D-ribonucleotide. NAD+ + H2O <=> AMP + Nicotinamide D-ribonucleotide (R00103, EC 3.6.1.22). Catalysed by NAD+ diphosphatase: EX895_003677.
Nicotinamide D-ribonucleotide <=> NAD+. ATP + Nicotinamide D-ribonucleotide <=> Diphosphate + NAD+ (R00137, EC 2.7.7.1, 2.7.7.18). Catalysed by nicotinamide mononucleotide adenylyltransferase: EX895_003460; nicotinamide-nucleotide adenylyltransferase: EX895_001953.
NAD+ => NADP+. ATP + NAD+ <=> ADP + NADP+ (R00104, EC 2.7.1.23). Catalysed by NAD+ kinase: EX895_000775.
NAD+ => Nicotinamide. NAD+ + Histone N6-acetyl-L-lysine + H2O <=> Nicotinamide + Histone-L-lysine + O-Acetyl-ADP-ribose + H+ (R10633, EC 2.3.1.286). Catalysed by NAD-dependent protein deacetylase SIR2: EX895_006241; NAD-dependent protein deacetylase sirtuin 2: EX895_003279; NAD-dependent protein deacetylase/lipoamidase sirtuin 4: EX895_004639; NAD-dependent protein deacetylase sirtuin 5: EX895_000292.
NAD+ => Nicotinamide. NAD+ + Protein N6-acetyl-L-lysine + H2O <=> Nicotinamide + Protein lysine + O-Acetyl-ADP-ribose + H+ (R10634, EC 2.3.1.286). Catalysed by NAD-dependent protein deacetylase SIR2: EX895_006241; NAD-dependent protein deacetylase sirtuin 2: EX895_003279; NAD-dependent protein deacetylase/lipoamidase sirtuin 4: EX895_004639; NAD-dependent protein deacetylase sirtuin 5: EX895_000292.
Nicotinamide D-ribonucleotide => Nicotinamide-beta-riboside. Nicotinamide D-ribonucleotide + H2O <=> Nicotinamide-beta-riboside + Orthophosphate (R02323, EC 3.1.3.5). Catalysed by 5'-nucleotidase: EX895_004288; 5'/3'-nucleotidase: EX895_003479.
Nicotinamide-beta-riboside => Nicotinamide. Nicotinamide-beta-riboside + H2O <=> Nicotinamide + D-Ribose (R01273, EC 3.2.2.3). Catalysed by uridine nucleosidase: EX895_006230.
Nicotinamide-beta-riboside <=> Nicotinamide. Nicotinamide-beta-riboside + Orthophosphate <=> Nicotinamide + alpha-D-Ribose 1-phosphate (R02294, EC 2.4.2.1). Catalysed by purine-nucleoside phosphorylase: EX895_003585.
Nicotinamide-beta-riboside => Nicotinamide D-ribonucleotide. ATP + Nicotinamide-beta-riboside <=> ADP + Nicotinamide D-ribonucleotide (R02324, EC 2.7.1.22). Catalysed by nicotinamide/nicotinate riboside kinase: EX895_004149.
